Lipid metabolism > glycerolipid biosynthesis > triacylglycerol
Lupinus albus, MapMan bin assignment (PLAZA 5.0)

Identifier: 5.2.3
Parent bin: Lipid metabolism > glycerolipid biosynthesis
Child terms with annotated genes: Lipid metabolism > glycerolipid biosynthesis > triacylglycerol > acyl-CoA:diacylglycerol acyltransferase activities (5); Lipid metabolism > glycerolipid biosynthesis > triacylglycerol > phospholipid:diacylglycerol acyltransferase activities (4)

Lipid metabolism > glycerolipid biosynthesis > triacylglycerol > acyl-CoA:diacylglycerol acyltransferase activities (5):
- Lalb_Chr08g0232371
- Lalb_Chr11g0074521
- Lalb_Chr13g0299011
- Lalb_Chr13g0299591
- Lalb_Chr16g0391731

Lipid metabolism > glycerolipid biosynthesis > triacylglycerol > phospholipid:diacylglycerol acyltransferase activities (4):
- Lalb_Chr13g0299561
- Lalb_Chr12g0200031
- Lalb_Chr04g0263341
- Lalb_Chr19g0136791
